A KEGG organism pathway
Organism: Alicyclobacillus fastidiosus (Prokaryotes > Bacteria > Bacilli > Alicyclobacillus)
Projected from a reference pathway through KEGG orthologs, so not all of it need apply to this organism.

Reaction sequence 1
1. D-Glucose 1-phosphate => dTDP-glucose. dTTP + D-Glucose 1-phosphate <=> Diphosphate + dTDP-glucose (R02328, EC 2.7.7.24). Catalysed by glucose-1-phosphate thymidylyltransferase: NZD89_10780.
2. dTDP-glucose => dTDP-4-oxo-6-deoxy-D-glucose. dTDP-glucose <=> dTDP-4-oxo-6-deoxy-D-glucose + H2O (R06513, EC 4.2.1.46). Catalysed by dTDP-glucose 4,6-dehydratase: rfbB (NZD89_10785).
3. dTDP-4-oxo-6-deoxy-D-glucose <=> dTDP-4-dehydro-beta-L-rhamnose (R06514, EC 5.1.3.13). Catalysed by dTDP-4-dehydrorhamnose 3,5-epimerase: rfbC (NZD89_10795).
4. dTDP-4-dehydro-beta-L-rhamnose => dTDP-L-rhamnose. dTDP-L-rhamnose + NADP+ <=> dTDP-4-dehydro-beta-L-rhamnose + NADPH + H+ (R02777, EC 1.1.1.133). Catalysed by dTDP-4-dehydrorhamnose reductase: rfbD (NZD89_10790).

Compounds on the reference map, across all species
D-Glucose 1-phosphate; dTDP-4-dehydro-beta-L-rhamnose; dTDP-glucose; dTDP-6-deoxy-beta-L-talose; dTDP-L-rhamnose; dTDP-4-amino-4,6-dideoxy-D-glucose; dTDP-D-glucuronate; dTDP-3,4-dioxo-2,6-dideoxy-D-glucose; dTDP-D-fucose; dTDP-4-dimethylamino-4,6-dideoxy-5-C-methyl-D-allose; dTDP-4-oxo-5-C-methyl-L-rhamnose; dTDP-4-amino-4,6-dideoxy-5-C-methyl-D-allose; dTDP-4-oxo-6-deoxy-D-glucose; dTDP-3-oxo-6-deoxy-D-glucose; dTDP-3-oxo-4,6-dideoxy-D-glucose; dTDP-3-amino-3,4,6-trideoxy-D-glucose; dTDP-D-desosamine; dTDP-6-deoxy-D-allose; dTDP-3-methyl-4-oxo-2,6-dideoxy-L-allose; dTDP-L-mycarose; Maltol; dTDP-L-megosamine; dTDP-L-olivose; dTDP-L-oleandrose; dTDP-4-oxo-2,6-dideoxy-D-glucose; dTDP-3-amino-3,6-dideoxy-D-glucose; dTDP-4-oxo-6-deoxy-D-allose; dTDP-4-oxo-2,6-dideoxy-L-mannose; dTDP-4-oxo-2,6-dideoxy-D-allose; dTDP-D-mycaminose; dTDP-3-amino-2,3,6-trideoxy-4-keto-D-glucose; dTDP-5-dimethyl-L-lyxose; dTDP-3-oxo-2,6-dideoxy-D-glucose; dTDP-2,6-dideoxy-D-kanosamine; dTDP-D-angolosamine; dTDP-4-oxo-2,3,6-trideoxy-D-glucose; dTDP-4-amino-2,3,4,6-tetradeoxy-D-glucose; dTDP-D-forosamine; dTDP-3-methyl-4-oxo-2,6-dideoxy-D-glucose; dTDP-3-amino-3,6-dideoxy-alpha-D-galactopyranose; dTDP-3-dimethylamino-3,6-dideoxy-alpha-D-galactopyranose; dTDP-3-dehydro-6-deoxy-alpha-D-galactopyranose; dTDP-3-acetamido-3,6-dideoxy-alpha-D-galactopyranose; dTDP-alpha-D-fucofuranose; dTDP-3-O-methyl-4-oxo-2,6-dideoxy-L-mannose; dTDP-3-N,N-dimethylamino-2,3,6-trideoxy-4-keto-D-glucose; dTDP-3-N,N-dimethylamino-4-oxo-2,3,6-trideoxy-L-allose; dTDP-4-hydroxyamino-4,6-dideoxy-alpha-D-glucose; dTDP-4-deoxy-4-thio-alpha-D-digitoxose; dTDP-3-O-methyl-beta-L-rhamnose; dTDP-4-oxo-alpha-D-xylose; dTDP-4-oxo-2-deoxy-alpha-D-pentos-2-ene; dTDP-4-oxo-2-deoxy-beta-L-xylose; dTDP-4-amino-2,4-dideoxy-beta-L-xylose; dTDP-4-methylamino-2,4-dideoxy-beta-L-xylose; dTDP-4-ethylamino-3-O-methyl-2,4-dideoxy-L-threo-pentopyranose; dTDP-3-methyl-4-oxo-alpha-D-ribopyranose; dTDP-madurosamine

Name of this pathway: Polyketide sugar unit biosynthesis - Alicyclobacillus fastidiosus
KEGG pathway afas00523
Class: Metabolism > Metabolism of terpenoids and polyketides

Modules complete in this genome
- dTDP-L-Rha biosynthesis, Glc-1P => dTDP-L-Rha (M00793)

Related pathways
- Novobiocin biosynthesis; Amino sugar and nucleotide sugar metabolism; Streptomycin biosynthesis
